Organism: Aliivibrio wodanis. Proteins placed by automatic annotation (unreviewed entries).

Sub-pathway: sirohydrochlorin from precorrin-2
Step 1 of 1: precorrin-2 dehydrogenase (EC 1.3.1.76). Genes: AWOD_I_1625 (A0A090ILP0)
  precorrin-2 + NAD(+) = sirohydrochlorin + NADH + 2 H(+) [RHEA:15613]

Not placed at a step:
Other members. Genes: cysG (AWOD_I_0743, A0A090IKN8)

Pathway: siroheme biosynthesis (porphyrin-containing compound metabolism) in Aliivibrio wodanis.
